One subsystem of phaeogem Fistulifera solaris, a genome-scale metabolic model of Fistulifera solaris: 3 reactions and 10 genes.

- 3-(4-hydroxyphenyl)pyruvate + dioxygen -> CO2 + homogentisate in the cytosol. 4-hydroxyphenylpyruvate dioxygenase, encoded by (FisN_38Hh028 and FisN_38Lh028) or (FisN_22Hh182 and FisN_22Lh182).
- all-trans-nonaprenyl diphosphate + homogentisate + H+ -> 2-methyl-6-all-trans-nonaprenyl-1,4-benzoquinol + CO2 + diphosphate in the cytosol. homogentisate solanesyltransferase, encoded by FisN_1Lh637 and FisN_1Hh637.
- S-adenosyl-L-methionine + 2-methyl-6-all-trans-nonaprenyl-1,4-benzoquinol -> plastoquinol-9 + S-adenosyl-L-homocysteine + H+ in the cytosol. RXN-2762, encoded by (FisN_11Hh079 and FisN_11Lh079) or (FisN_24Lh188 and FisN_24Hh188).

Genes: FisN_38Hh028, FisN_38Lh028, FisN_22Hh182, FisN_22Lh182, FisN_1Lh637, FisN_1Hh637, FisN_11Hh079, FisN_11Lh079, FisN_24Lh188, FisN_24Hh188

Subsystem: plastoquinol-9 biosynthesis I